DNA replication in Plasticicumulans acidivorans

Class: Genetic information processing. Proteins placed by automatic annotation (unreviewed entries).

Member: ribonucleoside-diphosphate reductase (EC 1.17.4.1). Genes: C7443_10141 (A0A317MZC1), C7443_10140 (A0A317MZF4)
  a 2'-deoxyribonucleoside 5'-diphosphate + [thioredoxin]-disulfide + H2O = a ribonucleoside 5'-diphosphate + [thioredoxin]-dithiol [RHEA:23252]
